NADH dehydrogenase in Chloroflexus aggregans DSM 9485

Genome GCF_000021945.1 (Chloroflexota); 14 of 15 orthologous groups present.

- NuoB, NADH:ubiquinone oxidoreductase 20 kD subunit (chain B) or related Fe-S oxidoreductase (COG0377; EC 7.1.1.2): CAGG_RS05195 (WP_012616326.1, 174 aa), CAGG_RS08080 (WP_015940390.1, 264 aa)
  a ubiquinone + NADH + 5 H(+)(in) = a ubiquinol + NAD(+) + 4 H(+)(out)
- NuoD, NADH:ubiquinone oxidoreductase 49 kD subunit (chain D) (COG0649; EC 7.1.1.2): CAGG_RS05185 (WP_012616324.1, 411 aa), CAGG_RS08070 (WP_015940388.1, 369 aa)
  a ubiquinone + NADH + 5 H(+)(in) = a ubiquinol + NAD(+) + 4 H(+)(out)
- NuoK, NADH:ubiquinone oxidoreductase subunit 11 or 4L (chain K) (COG0713; EC 7.1.1.2): CAGG_RS05150 (WP_012616317.1, 100 aa), CAGG_RS08050 (WP_015940384.1, 105 aa)
  a ubiquinone + NADH + 5 H(+)(in) = a ubiquinol + NAD(+) + 4 H(+)(out)
- NuoA, NADH:ubiquinone oxidoreductase subunit 3 (chain A) (COG0838; EC 7.1.1.2): CAGG_RS05200 (WP_012616327.1, 118 aa), CAGG_RS08085 (WP_015940391.1, 118 aa)
  a ubiquinone + NADH + 5 H(+)(in) = a ubiquinol + NAD(+) + 4 H(+)(out)
- NuoJ, NADH:ubiquinone oxidoreductase subunit 6 (chain J) (COG0839; EC 7.1.1.2): CAGG_RS05155 (WP_012616318.1, 168 aa), CAGG_RS08055 (WP_015940385.1, 217 aa)
  a ubiquinone + NADH + 5 H(+)(in) = a ubiquinol + NAD(+) + 4 H(+)(out)
- NuoC, NADH:ubiquinone oxidoreductase 27 kD subunit (chain C) (COG0852; EC 7.1.1.2): CAGG_RS05190 (WP_012616325.1, 172 aa), CAGG_RS08075 (WP_015940389.1, 173 aa)
  a ubiquinone + NADH + 5 H(+)(in) = a ubiquinol + NAD(+) + 4 H(+)(out)
- NuoH, NADH:ubiquinone oxidoreductase subunit 1 (chain H) (COG1005; EC 7.1.1.2): CAGG_RS05165 (WP_012616320.1, 407 aa), CAGG_RS08060 (WP_015940386.1, 440 aa)
  a ubiquinone + NADH + 5 H(+)(in) = a ubiquinol + NAD(+) + 4 H(+)(out)
- NuoN, NADH:ubiquinone oxidoreductase subunit 2 (chain N) (COG1007; EC 7.1.1.2): CAGG_RS05135 (WP_012616314.1, 489 aa), CAGG_RS08030 (WP_015940380.1, 527 aa)
  a ubiquinone + NADH + 5 H(+)(in) = a ubiquinol + NAD(+) + 4 H(+)(out)
- NuoM, NADH:ubiquinone oxidoreductase subunit 4 (chain M) (COG1008; EC 7.1.1.2): CAGG_RS03835 (WP_012616065.1, 533 aa), CAGG_RS05140 (WP_012616315.1, 525 aa), CAGG_RS08035 (WP_015940381.1, 503 aa), CAGG_RS08040 (WP_015940382.1, 555 aa)
  a ubiquinone + NADH + 5 H(+)(in) = a ubiquinol + NAD(+) + 4 H(+)(out)
- NuoL, Membrane H+-translocase/NADH:ubiquinone oxidoreductase subunit 5 (chain L)/Multisubunit Na+/H+ antiporter, MnhA subunit (COG1009; EC 7.1.1.2): CAGG_RS05145 (WP_012616316.1, 642 aa), CAGG_RS08045 (WP_015940383.1, 733 aa), CAGG_RS14420 (WP_015941606.1, 524 aa), CAGG_RS14575 (WP_015941638.1, 790 aa)
  a ubiquinone + NADH + 5 H(+)(in) = a ubiquinol + NAD(+) + 4 H(+)(out)
- NuoG, NADH dehydrogenase/NADH:ubiquinone oxidoreductase 75 kD subunit (chain G) (COG1034; EC 7.1.1.2): CAGG_RS12340 (WP_015941208.1, 235 aa)
  a ubiquinone + NADH + 5 H(+)(in) = a ubiquinol + NAD(+) + 4 H(+)(out)
- NuoI, Formate hydrogenlyase subunit 6/NADH:ubiquinone oxidoreductase 23 kD subunit (chain I) (COG1143; EC 7.1.1.2): CAGG_RS05160 (WP_012616319.1, 165 aa), CAGG_RS08065 (WP_015940387.1, 426 aa), CAGG_RS13150 (WP_015941362.1, 1192 aa)
  a ubiquinone + NADH + 5 H(+)(in) = a ubiquinol + NAD(+) + 4 H(+)(out)
- NuoF, NADH:ubiquinone oxidoreductase, NADH-binding 51 kD subunit (chain F) (COG1894; EC 7.1.1.2): CAGG_RS05175 (WP_012616322.1, 434 aa), CAGG_RS12345 (WP_015941209.1, 535 aa)
  a ubiquinone + NADH + 5 H(+)(in) = a ubiquinol + NAD(+) + 4 H(+)(out)
- NuoE, NADH:ubiquinone oxidoreductase 24 kD subunit (chain E) (COG1905; EC 7.1.1.2): CAGG_RS05180 (WP_012616323.1, 230 aa), CAGG_RS08295 (WP_015940432.1, 80 aa), CAGG_RS12345 (WP_015941209.1, 535 aa), CAGG_RS12350 (WP_015941210.1, 173 aa)
  a ubiquinone + NADH + 5 H(+)(in) = a ubiquinol + NAD(+) + 4 H(+)(out)
Not found in this genome: NDUFA12 (COG3761)
